Pathway: Homologous recombination - Sanguibacter biliveldensis
KEGG pathway sbil03440
Organism: Sanguibacter biliveldensis (Prokaryotes > Bacteria > Actinomycetota > Sanguibacter)
Genes are placed on KEGG's reference pathway by orthology. The organism may not use every step.
Only part of this genome's gene assignments is listed here.
Class: Genetic Information Processing > Replication and repair

## Genes
  SANBI_002294: polyribonucleotide nucleotidyltransferase [K00962; EC 2.7.7.8]
  ruvC (SANBI_001697): (GenBank) crossover junction endodeoxyribonuclease RuvC [K01159; EC 3.1.21.10]
  dnaB (SANBI_003727): (GenBank) replicative DNA helicase [K02314; EC 5.6.2.3]
  dnaG (SANBI_001362): (GenBank) DNA primase [K02316; EC 2.7.7.101]
  polA (SANBI_001985): (GenBank) DNA polymerase I [K02335; EC 2.7.7.7]
  dnaE (SANBI_002223): (GenBank) DNA polymerase III subunit alpha [K02337; EC 2.7.7.7]
  dnaN (SANBI_000002): (GenBank) DNA polymerase III subunit beta [K02338; EC 2.7.7.7]
  holA (SANBI_001299): (GenBank) DNA polymerase III subunit delta [K02340; EC 2.7.7.7]
  SANBI_003203: DNA polymerase III subunit delta' [K02341; EC 2.7.7.7]
  SANBI_001502: DEDD exonuclease domain-containing protein [K02342; EC 2.7.7.7]
  SANBI_002834: exonuclease domain-containing protein [K02342; EC 2.7.7.7]
  SANBI_000447: DNA polymerase III subunit gamma and tau [K02343; EC 2.7.7.7]
  ruvB (SANBI_001699): (GenBank) Holliday junction branch migration DNA helicase RuvB [K03551; EC 5.6.2.4]
  recA (SANBI_002275): recombination protein RecA [K03553]
  SANBI_002274: regulatory protein RecX [K03565]
  recO (SANBI_001324): DNA repair protein RecO (recombination protein O) [K03584]
  recF (SANBI_000004): DNA replication and repair protein RecF [K03629]
  recN (SANBI_002169): DNA repair protein RecN (Recombination protein N) [K03631]
  SANBI_002210: RecQ family ATP-dependent DNA helicase [K03654; EC 5.6.2.4]
  recQ (SANBI_002938): (GenBank) DNA helicase RecQ [K03654; EC 5.6.2.4]
  SANBI_001110: ATP-dependent DNA helicase RecG [K03655; EC 5.6.2.4]
  SANBI_002721: ATP-dependent DNA helicase UvrD2 [K03657; EC 5.6.2.4]
  SANBI_002725: ATP-dependent DNA helicase [K03657; EC 5.6.2.4]
  pcrA (SANBI_002791): (GenBank) DNA helicase PcrA [K03657; EC 5.6.2.4]
  SANBI_001754: primosomal protein N' [K04066; EC 5.6.2.4]
